Organism: Spirodela polyrhiza
Source: MapMan bin assignment (MapMan store resource 545)

Genes assigned to this bin (2):
- spipo25g0009900
- spipo7g0049200

MapMan bin: Multi-process regulation > phosphatidylinositol and inositol phosphate system > biosynthesis > phosphatidylinositol synthase (PIS)
Identifier: 27.6.1.1
Parent bin: Multi-process regulation > phosphatidylinositol and inositol phosphate system > biosynthesis
